Organism: Eucalyptus grandis
Source: MapMan bin assignment (PLAZA 5.0)

Genes assigned to this bin (1):
- LOC104421443 (molybdopterin synthase catalytic subunit)

MapMan bin: Coenzyme metabolism > molybdenum cofactor biosynthesis > molybdopterin biosynthesis > molybdopterin synthase complex > catalytic component CNX6
Identifier: 7.1.2.2.1
Parent bin: Coenzyme metabolism > molybdenum cofactor biosynthesis > molybdopterin biosynthesis > molybdopterin synthase complex
